Ubiquinone and other terpenoid-quinone biosynthesis - Richelia sinica
KEGG pathway rsin00130
Organism: Richelia sinica (Prokaryotes > Bacteria > Cyanobacteriota > Richelia)
Derived from the reference map by orthology, which does not show that the pathway is active here.
Class: Metabolism > Metabolism of cofactors and vitamins

Ubiquinone (UQ), also called coenzyme Q, and plastoquinone (PQ) are electron carriers in oxidative phosphorylation and photosynthesis, respectively. The quinoid nucleus of ubiquinone is derived from the shikimate pathway; 4-hydroxybenzoate is directly formed from chorismate in bacteria, while it can be formed from either chorismate or tyrosine in yeast. The following biosynthesis of terpenoid moiety involves reactions of prenylation, decarboxylation, and three hydroxylations alternating with three methylations. The order of these reactions are somewhat different between bacteria and yeast. Phylloquinone (vitamin K1), menaquinone (vitamin K2), and tocopherol (vitamin E) are fat-soluble vitamins. Phylloquinone is a compound present in all photosynthetic plants serving as a cofactor for photosystem I-mediated electron transport. Menaquinone is an obligatory component of the electron-transfer pathway in bacteria.

Phylloquinone biosynthesis, chorismate (+ phytyl-PP) => phylloquinol (module M00932, complete in this genome)
1) Chorismate <=> Isochorismate (R01717, EC 5.4.4.2). Catalysed by menaquinone-specific isochorismate synthase: B6N60_00219.
2) Isochorismate => 2-Succinyl-5-enolpyruvyl-6-hydroxy-3-cyclohexene-1-carboxylate. Isochorismate + 2-Oxoglutarate <=> 2-Succinyl-5-enolpyruvyl-6-hydroxy-3-cyclohexene-1-carboxylate + CO2 (R08165, EC 2.2.1.9). Catalysed by 2-succinyl-5-enolpyruvyl-6-hydroxy-3-cyclohexene-1-carboxylate synthase: B6N60_02719.
3) 2-Succinyl-5-enolpyruvyl-6-hydroxy-3-cyclohexene-1-carboxylate => (1R,6R)-6-Hydroxy-2-succinylcyclohexa-2,4-diene-1-carboxylate. 2-Succinyl-5-enolpyruvyl-6-hydroxy-3-cyclohexene-1-carboxylate <=> (1R,6R)-6-Hydroxy-2-succinylcyclohexa-2,4-diene-1-carboxylate + Pyruvate (R08166, EC 4.2.99.20). Catalysed by 2-succinyl-6-hydroxy-2,4-cyclohexadiene-1-carboxylate synthase: B6N60_01511.
4) (1R,6R)-6-Hydroxy-2-succinylcyclohexa-2,4-diene-1-carboxylate => 2-Succinylbenzoate. 2-Succinylbenzoate + H2O <=> (1R,6R)-6-Hydroxy-2-succinylcyclohexa-2,4-diene-1-carboxylate (R04031, EC 4.2.1.113). Catalysed by o-succinylbenzoate synthase: B6N60_00216.
5) 2-Succinylbenzoate => 2-Succinylbenzoyl-CoA. ATP + 2-Succinylbenzoate + CoA <=> AMP + Diphosphate + 2-Succinylbenzoyl-CoA (R04030, EC 6.2.1.26). Catalysed by o-succinylbenzoate---CoA ligase: B6N60_00215.
6) 2-Succinylbenzoyl-CoA <=> 1,4-Dihydroxy-2-naphthoyl-CoA. 2-Succinylbenzoyl-CoA <=> 1,4-Dihydroxy-2-naphthoyl-CoA + H2O (R07263, EC 4.1.3.36). Catalysed by naphthoate synthase: B6N60_03720.
7) 1,4-Dihydroxy-2-naphthoyl-CoA => 1,4-Dihydroxy-2-naphthoate. 1,4-Dihydroxy-2-naphthoyl-CoA + H2O <=> 1,4-Dihydroxy-2-naphthoate + CoA (R07262, EC 3.1.2.28). Catalysed by 1,4-dihydroxy-2-naphthoyl-CoA hydrolase: B6N60_04566, B6N60_00214.
8) 1,4-Dihydroxy-2-naphthoate => 2-Carboxy-1,4-naphthoquinone. Reaction R12254. No gene is listed for this step.
9) 2-Carboxy-1,4-naphthoquinone + Phytyl diphosphate => 2-Phytyl-1,4-naphthoquinone. Phytyl diphosphate + 2-Carboxy-1,4-naphthoquinone <=> 2-Phytyl-1,4-naphthoquinone + Diphosphate + CO2 (R12255, EC 2.5.1.130). Catalysed by 2-carboxy-1,4-naphthoquinone phytyltransferase: B6N60_00217.
10) 2-Phytyl-1,4-naphthoquinone => Demethylphylloquinol. 2-Phytyl-1,4-naphthoquinone + NADPH + H+ <=> Demethylphylloquinol + NADP+ (R11061, EC 1.6.5.12). Catalysed by demethylphylloquinone reductase: B6N60_02534.
11) Demethylphylloquinol => Phylloquinol. Demethylphylloquinol + S-Adenosyl-L-methionine <=> Phylloquinol + S-Adenosyl-L-homocysteine (R04994, EC 2.1.1.329). Catalysed by demethylphylloquinol methyltransferase: B6N60_03154.

Tocopherol/tocotorienol biosynthesis, homogentisate + phytyl/geranylgeranyl-PP => tocopherol/tocotorienol (module M00112, partly present)
1) Phytyl diphosphate + Homogentisate => 2-Methyl-6-phytylquinol. Phytyl diphosphate + Homogentisate <=> 2-Methyl-6-phytylquinol + Diphosphate + CO2 (R07500, EC 2.5.1.115). Catalysed by homogentisate phytyltransferase / homogentisate geranylgeranyltransferase: B6N60_00406.
2) 2-Methyl-6-phytylquinol => 2,3-Dimethyl-5-phytylquinol. Reaction R07501. No gene is listed for this step.
3) 2,3-Dimethyl-5-phytylquinol <=> gamma-Tocopherol (R07502, EC 5.5.1.24). Catalysed by tocopherol cyclase: B6N60_00008.
4) gamma-Tocopherol => alpha-Tocopherol. S-Adenosyl-L-methionine + gamma-Tocopherol <=> S-Adenosyl-L-homocysteine + alpha-Tocopherol (R07236, EC 2.1.1.95). Catalysed by tocopherol O-methyltransferase: B6N60_00407.
5) From the product of step 1: 2-Methyl-6-phytylquinol <=> delta-Tocopherol (R07503, EC 5.5.1.24). Catalysed by tocopherol cyclase: B6N60_00008.
6) delta-Tocopherol => beta-Tocopherol. delta-Tocopherol + S-Adenosyl-L-methionine <=> beta-Tocopherol + S-Adenosyl-L-homocysteine (R07504, EC 2.1.1.95). Catalysed by tocopherol O-methyltransferase: B6N60_00407.
7) From the substrate of step 1: Geranylgeranyl diphosphate + Homogentisate => 6-Geranylgeranyl-2-methylbenzene-1,4-diol. Geranylgeranyl diphosphate + Homogentisate <=> Diphosphate + 6-Geranylgeranyl-2-methylbenzene-1,4-diol + CO2 (R10708, EC 2.5.1.116). Catalysed by homogentisate phytyltransferase / homogentisate geranylgeranyltransferase: B6N60_00406.
8) 6-Geranylgeranyl-2-methylbenzene-1,4-diol => 6-Geranylgeranyl-2,3-dimethylbenzene-1,4-diol. Reaction R10710. No gene is listed for this step.
9) 6-Geranylgeranyl-2,3-dimethylbenzene-1,4-diol => gamma-Tocotrienol. gamma-Tocotrienol <=> 6-Geranylgeranyl-2,3-dimethylbenzene-1,4-diol (R10624, EC 5.5.1.24). Catalysed by tocopherol cyclase: B6N60_00008.
10) gamma-Tocotrienol => alpha-Tocotrienol. S-Adenosyl-L-methionine + gamma-Tocotrienol <=> S-Adenosyl-L-homocysteine + alpha-Tocotrienol (R10491, EC 2.1.1.95). Catalysed by tocopherol O-methyltransferase: B6N60_00407.
11) From the product of step 7: 6-Geranylgeranyl-2-methylbenzene-1,4-diol => delta-Tocotrienol. delta-Tocotrienol <=> 6-Geranylgeranyl-2-methylbenzene-1,4-diol (R10623, EC 5.5.1.24). Catalysed by tocopherol cyclase: B6N60_00008.
12) delta-Tocotrienol => beta-Tocotrienol. S-Adenosyl-L-methionine + delta-Tocotrienol <=> S-Adenosyl-L-homocysteine + beta-Tocotrienol (R10492, EC 2.1.1.95). Catalysed by tocopherol O-methyltransferase: B6N60_00407.

Further reactions
* 4-Hydroxybenzoate + all-trans-Polyprenyl diphosphate => 4-Hydroxy-3-polyprenylbenzoate. all-trans-Polyprenyl diphosphate + 4-Hydroxybenzoate <=> 4-Hydroxy-3-polyprenylbenzoate + Diphosphate (R05000, EC 2.5.1.39). Catalysed by 4-hydroxybenzoate polyprenyltransferase: B6N60_02521.
* Chorismate <=> 4-Hydroxybenzoate. 4-Hydroxybenzoate + Pyruvate <=> Chorismate (R01302, EC 4.1.3.40). Catalysed by chorismate lyase: B6N60_01479.
* 4-Hydroxy-3-polyprenylbenzoate => 2-Polyprenylphenol. 2-Polyprenylphenol + CO2 <=> 4-Hydroxy-3-polyprenylbenzoate (R04985, EC 4.1.1.98). Catalysed by 4-hydroxy-3-polyprenylbenzoate decarboxylase: B6N60_01399; flavin prenyltransferase: B6N60_04073.
* 2-Polyprenyl-6-methoxyphenol => 2-Methoxy-6-all-trans-polyprenyl-1,4-benzoquinol. 2-Polyprenyl-6-methoxyphenol + Oxygen <=> 2-Methoxy-6-all-trans-polyprenyl-1,4-benzoquinol + H2O (R12658, EC 1.14.13.-). Catalysed by 2-octaprenyl-6-methoxyphenol hydroxylase: B6N60_03570.
* 3-(4-Hydroxyphenyl)pyruvate => Homogentisate. 3-(4-Hydroxyphenyl)pyruvate + Oxygen <=> Homogentisate + CO2 (R02521, EC 1.13.11.27). Catalysed by 4-hydroxyphenylpyruvate dioxygenase: B6N60_00282.
* 2-Polyprenyl-6-methoxyphenol + Oxygen <=> 2-Polyprenyl-6-methoxy-1,4-benzoquinone + H2O (R08773, EC 1.14.13.-). Catalysed by 2-octaprenyl-6-methoxyphenol hydroxylase: B6N60_03570.

Compounds on the reference map, across all species
L-Tyrosine; 4-Hydroxybenzoate; p-Coumaroyl-CoA; Chorismate; Geranyl diphosphate; Geranylgeranyl diphosphate; Ubiquinol; trans-Cinnamate; Homogentisate; 4-Coumarate; Menaquinone; Isochorismate; 3-(4-Hydroxyphenyl)pyruvate; Phylloquinone; alpha-Tocopherol; gamma-Tocopherol; 2-Succinylbenzoate; 4-Hydroxybenzoyl-CoA; 2-Succinylbenzoyl-CoA; Phylloquinol; 1,4-Dihydroxy-2-naphthoate; (R)-3-(4-Hydroxyphenyl)lactate; 4-(beta-D-Glucosyloxy)benzoate; all-trans-Nonaprenyl diphosphate; Phytyl diphosphate; 2-Polyprenylphenol; (1R,6R)-6-Hydroxy-2-succinylcyclohexa-2,4-diene-1-carboxylate; Menaquinol; all-trans-Polyprenyl diphosphate; 4-Hydroxy-3-polyprenylbenzoate; Vitamin K1 epoxide; Spirodilactone; Geranylhydroquinone; 2-Phytyl-1,4-naphthoquinone; delta-Tocopherol; beta-Tocopherol; alpha-Tocotrienol; beta-Tocotrienol; gamma-Tocotrienol; delta-Tocotrienol; 1,4-Dihydroxy-2-naphthoyl-CoA; 2-Methyl-6-phytylquinol; 2,3-Dimethyl-5-phytylquinol; 2-Succinyl-5-enolpyruvyl-6-hydroxy-3-cyclohexene-1-carboxylate; Plastoquinol-9; Futalosine; Dehypoxanthine futalosine; Cyclic dehypoxanthine futalosine; 1,4-Dihydroxy-6-naphthoate; Shikonin; 2-Polyprenyl-6-hydroxyphenol; 2-Polyprenyl-6-methoxyphenol; 3,4-Dihydroxy-5-polyprenylbenzoate; 3-Methoxy-4-hydroxy-5-polyprenylbenzoate; 2-Methyl-6-solanyl-1,4-benzoquinol; Geranyl-hydroxybenzoate; 3''-Hydroxy-geranylhydroquinone; Deoxyshikonin; Dihydroechinofuran; Dihydroshikonofuran; Demethylmenaquinol; 2-Methoxy-6-all-trans-polyprenyl-1,4-benzoquinol; 5-Methoxy-2-methyl-3-(all-trans-polyprenyl)benzene-1,4-diol; 2,3-Epoxymenaquinone; 6-Geranylgeranyl-2-methylbenzene-1,4-diol; 6-Geranylgeranyl-2,3-dimethylbenzene-1,4-diol; 3-[(1-Carboxyvinyl)oxy]benzoate; 6-Amino-6-deoxyfutalosine; Demethylphylloquinol; 3-Demethylubiquinol; 2-Carboxy-1,4-naphthoquinone

Modules complete in this genome
* Phylloquinone biosynthesis, chorismate (+ phytyl-PP) => phylloquinol (M00932)

Related pathways
* Oxidative phosphorylation; Phenylalanine, tyrosine and tryptophan biosynthesis; Terpenoid backbone biosynthesis
